Lysine degradation - Pseudomonas taetrolens
KEGG pathway ptae00310
Organism: Pseudomonas taetrolens (Prokaryotes > Bacteria > other Gammaproteobacteria > Pseudomonas)
Genes are placed on KEGG's reference pathway by orthology. The organism may not use every step.
Class: Metabolism > Amino acid metabolism

[Lysine degradation, bacteria, L-lysine => glutarate => succinate/acetyl-CoA (module M00957, complete in this genome)]
1. L-Lysine => 5-Aminopentanamide. L-Lysine + Oxygen <=> 5-Aminopentanamide + CO2 + H2O (R00449, EC 1.13.12.2). Catalysed by lysine 2-monooxygenase: NCTC10697_00440.
2. 5-Aminopentanamide => 5-Aminopentanoate. 5-Aminopentanamide + H2O <=> 5-Aminopentanoate + Ammonia (R02273, EC 3.5.1.30). Catalysed by 5-aminopentanamidase: ramA_1 (NCTC10697_00439).
3. 5-Aminopentanoate <=> 5-Oxopentanoate. 5-Aminopentanoate + 2-Oxoglutarate <=> 5-Oxopentanoate + L-Glutamate (R02274, EC 2.6.1.48). Catalysed by 5-aminovalerate/4-aminobutyrate aminotransferase: gabT (NCTC10697_04381).
4. 5-Oxopentanoate <=> Glutarate. 5-Oxopentanoate + NAD+ + H2O <=> Glutarate + NADH + H+ (R02401, EC 1.2.1.20). Catalysed by succinate-semialdehyde dehydrogenase / glutarate-semialdehyde dehydrogenase: gabD2_1 (NCTC10697_02507), gabD1 (NCTC10697_04383).
5. Glutarate + 2-Oxoglutarate => (S)-2-Hydroxyglutarate + Succinate. Reaction R12216. No gene is listed for this step.
6. (S)-2-Hydroxyglutarate => 2-Oxoglutarate. Reaction R12217. No gene is listed for this step.
7. From the product of step 4: Glutarate => Glutaryl-CoA. Glutarate + Succinyl-CoA <=> Glutaryl-CoA + Succinate (R13035, EC 2.8.3.-). Catalysed by glutaryl-CoA transferase: frc_5 (NCTC10697_04410).
8. Glutaryl-CoA => Crotonoyl-CoA. Glutaryl-CoA + Electron-transferring flavoprotein <=> Crotonoyl-CoA + Reduced electron-transferring flavoprotein + CO2 (R02488, EC 1.3.8.6). Catalysed by glutaryl-CoA dehydrogenase: mmgC1 (NCTC10697_04411).
9. Crotonoyl-CoA => (S)-3-Hydroxybutanoyl-CoA. (S)-3-Hydroxybutanoyl-CoA <=> Crotonoyl-CoA + H2O (R03026, EC 4.2.1.17). Catalysed by enoyl-CoA hydratase: echA8_1 (NCTC10697_01871), echA8_3 (NCTC10697_02068); 3-hydroxyacyl-CoA dehydrogenase / enoyl-CoA hydratase / 3-hydroxybutyryl-CoA epimerase / enoyl-CoA isomerase: fadB (NCTC10697_01330).
10. (S)-3-Hydroxybutanoyl-CoA <=> Acetoacetyl-CoA. (S)-3-Hydroxybutanoyl-CoA + NAD+ <=> Acetoacetyl-CoA + NADH + H+ (R01975, EC 1.1.1.35). Catalysed by 3-hydroxyacyl-CoA dehydrogenase / enoyl-CoA hydratase / 3-hydroxybutyryl-CoA epimerase / enoyl-CoA isomerase: fadB.
11. Acetoacetyl-CoA => Acetyl-CoA. 2 Acetyl-CoA <=> CoA + Acetoacetyl-CoA (R00238, EC 2.3.1.9). Catalysed by acetyl-CoA C-acetyltransferase: thlA1 (NCTC10697_01869), thlA_1 (NCTC10697_01895), bktB (NCTC10697_02607), thlA_2 (NCTC10697_03789), fadI (NCTC10697_03945).

[Further reactions]
  L-Lysine <=> D-Lysine (R00460, EC 5.1.1.10). Catalysed by amino-acid racemase: alr (NCTC10697_02706).
  D-Lysine <=> 6-Amino-2-oxohexanoate (R13034). Catalysed by D-lysine oxidase: dadA1 (NCTC10697_02575).
  Delta1-Piperideine-2-carboxylate => L-Pipecolate. L-Pipecolate + NADP+ <=> Delta1-Piperideine-2-carboxylate + NADPH + H+ (R02203, EC 1.5.1.21). Catalysed by delta1-piperideine-2-carboxylate reductase: ybiC (NCTC10697_02571).
  L-Pipecolate => (S)-2,3,4,5-Tetrahydropyridine-2-carboxylate. (S)-2,3,4,5-Tetrahydropyridine-2-carboxylate <=> L-Pipecolate (R08414). Catalysed by L-pipecolate oxidase: puuB_5 (NCTC10697_04044).
  L-2-Aminoadipate 6-semialdehyde <=> L-2-Aminoadipate (R13037). Catalysed by L-aminoadipate-semialdehyde dehydrogenase: gabD2_2 (NCTC10697_04046).
  [Dihydrolipoyllysine-residue succinyltransferase] S-glutaryldihydrolipoyllysine => Glutaryl-CoA. Glutaryl-CoA + Enzyme N6-(dihydrolipoyl)lysine <=> CoA + [Dihydrolipoyllysine-residue succinyltransferase] S-glutaryldihydrolipoyllysine (R02571, EC 2.3.1.61). Catalysed by 2-oxoglutarate dehydrogenase E2 component (dihydrolipoamide succinyltransferase): sucB (NCTC10697_01476).
  Enzyme N6-(dihydrolipoyl)lysine => Enzyme N6-(lipoyl)lysine. Enzyme N6-(dihydrolipoyl)lysine + NAD+ <=> Enzyme N6-(lipoyl)lysine + NADH + H+ (R07618, EC 1.8.1.4). Catalysed by dihydrolipoyl dehydrogenase: lpdG (NCTC10697_01477), lpdV (NCTC10697_02847).
  4-Trimethylammoniobutanal => 4-Trimethylammoniobutanoate. 4-Trimethylammoniobutanal + NAD+ + H2O <=> 4-Trimethylammoniobutanoate + NADH + H+ (R03283, EC 1.2.1.3). Catalysed by aldehyde dehydrogenase (NAD+): NCTC10697_02324.

[Modules complete in this genome]
  Lysine degradation, bacteria, L-lysine => glutarate => succinate/acetyl-CoA (M00957)
